CTP biosynthesis via de novo pathway in Streptomyces buecherae

Class: Pyrimidine metabolism. Proteins placed by automatic annotation (unreviewed entries).

Sub-pathway: UDP from UMP (UMPK route)
Step 1 of 1: UMP kinase (EC 2.7.4.22). Genes: pyrH (HUT08_27600, A0A7H8NE58)
  UMP + ATP = UDP + ADP [RHEA:24400]

Sub-pathway: CTP from UDP
Step 2 of 2: CTP synthase (glutamine hydrolyzing) (EC 6.3.4.2). Genes: HUT08_18145 (A0A7H8N9H4)
  UTP + L-glutamine + ATP + H2O = CTP + L-glutamate + ADP + phosphate + 2 H(+) [RHEA:26426]
Step 2 of 2: CTP synthase (glutamine hydrolyzing) (EC 6.3.4.2). Genes: pyrG (HUT08_06145, A0A7H8N5F3)
  UTP + L-glutamine + ATP + H2O = CTP + L-glutamate + ADP + phosphate + 2 H(+) [RHEA:26426]
  L-glutamine + H2O = L-glutamate + NH4(+) [RHEA:15889]
  UTP + NH4(+) + ATP = CTP + ADP + phosphate + 2 H(+) [RHEA:16597]
